MapMan bin: Secondary metabolism > terpenoids > carotenoid biosynthesis > xanthophylls > zeaxanthin epoxidase (ZEP)
Species: Zostera marina
Database: MapMan bin assignment (PLAZA 5.0)
Identifier: 9.1.6.2.3
Parent bin: Secondary metabolism > terpenoids > carotenoid biosynthesis > xanthophylls

Genes assigned to this bin (1):
- Zosma03g34840
